Isopentenyl diphosphate biosynthesis via DXP pathway in Parapontixanthobacter aurantiacus

Class: Isoprenoid biosynthesis. Proteins placed by automatic annotation (unreviewed entries).

Sub-pathway: isopentenyl diphosphate from 1-deoxy-D-xylulose 5-phosphate
Step 1 of 6: 1-deoxy-D-xylulose-5-phosphate reductoisomerase (EC 1.1.1.267). Genes: dxr (GRI38_02850, A0A844ZAZ4)
  2-C-methyl-D-erythritol 4-phosphate + NADP(+) = 1-deoxy-D-xylulose 5-phosphate + NADPH + H(+) [RHEA:13717]
Step 3 of 6: 4-(cytidine 5'-diphospho)-2-C-methyl-D-erythritol kinase (EC 2.7.1.148). Genes: ispE (GRI38_05230, A0A844ZEJ4)
  4-CDP-2-C-methyl-D-erythritol + ATP = 4-CDP-2-C-methyl-D-erythritol 2-phosphate + ADP + H(+) [RHEA:18437]
Step 4 of 6: 2-C-methyl-D-erythritol 2,4-cyclodiphosphate synthase (EC 4.6.1.12); 2-C-methyl-D-erythritol 4-phosphate cytidylyltransferase (EC 2.7.7.60). Genes: ispDF (GRI38_04790, A0A844ZEF0)
  4-CDP-2-C-methyl-D-erythritol 2-phosphate = 2-C-methyl-D-erythritol 2,4-cyclic diphosphate + CMP [RHEA:23864]
  2-C-methyl-D-erythritol 4-phosphate + CTP + H(+) = 4-CDP-2-C-methyl-D-erythritol + diphosphate [RHEA:13429]
Step 5 of 6: (E)-4-hydroxy-3-methylbut-2-enyl-diphosphate synthase (flavodoxin) (EC 1.17.7.3). Genes: ispG (GRI38_10390, A0A844ZGD7)
  (2E)-4-hydroxy-3-methylbut-2-enyl diphosphate + oxidized [flavodoxin] + H2O + 2 H(+) = 2-C-methyl-D-erythritol 2,4-cyclic diphosphate + reduced [flavodoxin] [RHEA:43604]
Step 6 of 6: 4-hydroxy-3-methylbut-2-enyl diphosphate reductase (EC 1.17.7.4). Genes: ispH (GRI38_01235, A0A844ZCB8)
  dimethylallyl diphosphate + 2 oxidized [2Fe-2S]-[ferredoxin] + H2O = (2E)-4-hydroxy-3-methylbut-2-enyl diphosphate + 2 reduced [2Fe-2S]-[ferredoxin] + 2 H(+) [RHEA:24825]
  isopentenyl diphosphate + 2 oxidized [2Fe-2S]-[ferredoxin] + H2O = (2E)-4-hydroxy-3-methylbut-2-enyl diphosphate + 2 reduced [2Fe-2S]-[ferredoxin] + 2 H(+) [RHEA:24488]
